Organism: Amborella trichopoda. Proteins placed by automatic annotation (unreviewed entries).

Sub-pathway: protein N(6)-(lipoyl)lysine from octanoyl-[acyl-carrier-protein]
Step 2 of 2: lipoyl synthase (EC 2.8.1.8). Genes: AMTR_s00003p00261780 (W1P751), LIP1P (AMTR_s00155p00036640, W1PI50)
  [[Fe-S] cluster scaffold protein carrying a second [4Fe-4S](2+) cluster] + N(6)-octanoyl-L-lysyl-[protein] + 2 oxidized [2Fe-2S]-[ferredoxin] + 2 S-adenosyl-L-methionine + 4 H(+) = [[Fe-S] cluster scaffold protein] + N(6)-[(R)-dihydrolipoyl]-L-lysyl-[protein] + 4 Fe(3+) + 2 hydrogen sulfide + 2 5'-deoxyadenosine + 2 L-methionine + 2 reduced [2Fe-2S]-[ferredoxin] [RHEA:16585]

Not placed at a step:
Other members. Genes: AMTR_s00059p00181280 (U5DB77), AMTR_s00101p00051270 (W1NQ40), AMTR_s00101p00051140 (W1NUT1)

Pathway: protein lipoylation via endogenous pathway (protein modification) in Amborella trichopoda.
